NAD(+) biosynthesis in Phlebiopsis gigantea 11061_1 CR5-6

Class: Cofactor biosynthesis. Proteins placed by automatic annotation (unreviewed entries).

Sub-pathway: NAD(+) from nicotinamide D-ribonucleotide
Step 1 of 1: nicotinamide-nucleotide adenylyltransferase (EC 2.7.7.1). Genes: PHLGIDRAFT_114979 (A0A0C3PTY4)
  beta-nicotinamide D-ribonucleotide + ATP + H(+) = diphosphate + NAD(+) [RHEA:21360]

Sub-pathway: nicotinate D-ribonucleotide from nicotinate
Step 1 of 1: nicotinate phosphoribosyltransferase (EC 6.3.4.21). Genes: PHLGIDRAFT_107887 (A0A0C3S5M9)
  5-phospho-alpha-D-ribose 1-diphosphate + nicotinate + ATP + H2O = nicotinate beta-D-ribonucleotide + ADP + phosphate + diphosphate [RHEA:36163]

Sub-pathway: quinolinate from L-kynurenine
Step 1 of 3: kynurenine 3-monooxygenase (EC 1.14.13.9). Genes: BNA4 (PHLGIDRAFT_102657, A0A0C3SDF5)
  L-kynurenine + NADPH + O2 + H(+) = 3-hydroxy-L-kynurenine + NADP(+) + H2O [RHEA:20545]
Step 2 of 3: kynureninase (EC 3.7.1.3). Genes: BNA5 (PHLGIDRAFT_126566, A0A0C3NUV2)
  L-kynurenine + H2O = anthranilate + L-alanine + H(+) [RHEA:16813]
  3-hydroxy-L-kynurenine + H2O = 3-hydroxyanthranilate + L-alanine + H(+) [RHEA:25143]
Step 3 of 3: 3-hydroxyanthranilate 3,4-dioxygenase (EC 1.13.11.6). Genes: BNA1 (PHLGIDRAFT_107644, A0A0C3NLJ2)
  3-hydroxyanthranilate + O2 = (2Z,4Z)-2-amino-3-carboxymuconate 6-semialdehyde [RHEA:17953]

Sub-pathway: nicotinate D-ribonucleotide from quinolinate
Step 1 of 1: nicotinate-nucleotide diphosphorylase (carboxylating) (EC 2.4.2.19). Genes: PHLGIDRAFT_100795 (A0A0C3SC80)
  nicotinate beta-D-ribonucleotide + CO2 + diphosphate = quinolinate + 5-phospho-alpha-D-ribose 1-diphosphate + 2 H(+) [RHEA:12733]

Sub-pathway: deamido-NAD(+) from nicotinate D-ribonucleotide
Step 1 of 1: nicotinate-nucleotide adenylyltransferase (EC 2.7.7.18); nicotinamide-nucleotide adenylyltransferase (EC 2.7.7.1). Genes: PHLGIDRAFT_18860 (A0A0C3S9W7)
  nicotinate beta-D-ribonucleotide + ATP + H(+) = deamido-NAD(+) + diphosphate [RHEA:22860]
  beta-nicotinamide D-ribonucleotide + ATP + H(+) = diphosphate + NAD(+) [RHEA:21360]

Sub-pathway: NAD(+) from deamido-NAD(+) (L-Gln route)
Step 1 of 1: NAD(+) synthase (glutamine-hydrolyzing) (EC 6.3.5.1). Genes: PHLGIDRAFT_26333 (A0A0C3NEE6)
  deamido-NAD(+) + L-glutamine + ATP + H2O = L-glutamate + AMP + diphosphate + NAD(+) + H(+) [RHEA:24384]
